Pathway: Homologous recombination - Thalassomonas haliotis
KEGG pathway that03440
Organism: Thalassomonas haliotis (Prokaryotes > Bacteria > other Gammaproteobacteria > Thalassomonas)
Genes are placed on KEGG's reference pathway by orthology. The organism may not use every step.
Class: Genetic Information Processing > Replication and repair

Genes
  recJ (H3N35_04815): single-stranded-DNA-specific exonuclease RecJ [K07462; EC 3.1.-.-]
  ssb (H3N35_02645): single-stranded DNA-binding protein [K03111]
  recF (H3N35_00015): DNA replication/repair protein RecF [K03629]
  recO (H3N35_04915): DNA repair protein RecO [K03584]
  recR (H3N35_09500): recombination protein RecR [K06187]
  recA (H3N35_05080): recombinase RecA [K03553]
  polA (H3N35_00705): DNA polymerase I [K02335; EC 2.7.7.7]
  ruvA (H3N35_17860): Holliday junction branch migration protein RuvA [K03550]
  ruvB (H3N35_17855): Holliday junction branch migration DNA helicase RuvB [K03551; EC 5.6.2.4]
  ruvC (H3N35_17865): crossover junction endodeoxyribonuclease RuvC [K01159; EC 3.1.21.10]
  recG (H3N35_26515): ATP-dependent DNA helicase RecG [K03655; EC 5.6.2.4]
  recB (H3N35_12120): exodeoxyribonuclease V subunit beta [K03582; EC 3.1.11.5]
  recC (H3N35_12115): exodeoxyribonuclease V subunit gamma [K03583; EC 3.1.11.5]
  recD (H3N35_12125): exodeoxyribonuclease V subunit alpha [K03581; EC 3.1.11.5]
  dnaE (H3N35_19415): DNA polymerase III subunit alpha [K02337; EC 2.7.7.7]
  dnaN (H3N35_00010): DNA polymerase III subunit beta [K02338; EC 2.7.7.7]
  dnaX (H3N35_09490): DNA polymerase III subunit gamma/tau [K02343; EC 2.7.7.7]
  holA (H3N35_07875): DNA polymerase III subunit delta [K02340; EC 2.7.7.7]
  holB (H3N35_15870): DNA polymerase III subunit delta' [K02341; EC 2.7.7.7]
  H3N35_02740: DNA polymerase III subunit epsilon [K02342; EC 2.7.7.7]
  H3N35_08490: 3'-5' exonuclease [K02342; EC 2.7.7.7]
  dnaQ (H3N35_17440): DNA polymerase III subunit epsilon [K02342; EC 2.7.7.7]
  H3N35_24895: DNA polymerase III subunit chi [K02339; EC 2.7.7.7]
  priA (H3N35_23570): primosomal protein N' [K04066; EC 5.6.2.4]
  priB (H3N35_22405): primosomal replication protein N [K02686]
  H3N35_18900: primosomal replication protein [K04067]
